Pentose and glucuronate interconversions in Enterocloster aldenensis
Subsystem of 358742.4 (emmamglass/ProbioticsAndWomensHealth), a genome-scale metabolic model of Enterocloster aldenensis. It holds 29 reactions and 86 genes.
The model file names no subsystems; reactions are grouped by the subsystem or pathway that their identifiers have in BiGG, VMH, KEGG or MetaCyc, so a group may be only a fragment of its pathway.
Identifiers like eyy:EGYY_12050 are KEGG genes, often of other species, which seem to stand in for this genome's matching genes.

1. 2,3-cis-polyol(DPN) dehydrogenase (C3-5) (rxn37675_c), EC 1.1.1.9
   Xylitol + NAD ⇌ NADH + H+ + D-Lyxulose  (cytosol)
   Genes: eyy:EGYY_12050 or ypa:YPA_1997 or hals:D7D81_07000 or tfr:BR63_08450 or bacq:DOE78_22580 or pnp:IJ22_29430 or tco:Theco_2762 or lacy:A4V08_11480 or acou:A5CBH24_07440 or ntr:B0W44_16735 or trs:Terro_0004 or sali:L593_05995 or cap:CLDAP_32440 or cbol:CGC65_09755 or meku:HUW50_20530

2. Xylulokinase (rxn32122_c), EC 2.7.1.17
   D-Lyxulose + ATP ⇌ ADP + H+ + D-Xylulose5-phosphate  (cytosol)
   Genes: cdrk:B9W14_12765 or bprs:CK3_08560 or lacy:A4V08_33470 or ppan:ESD82_13640 or cap:CLDAP_32450 or cmiu:B1H56_03100 or has:Halsa_0247 or thq:T2812B_03340 or pjd:Pjdr2_1830 or ova:OBV_11960 or csh:Closa_1355

3. L-ribulose-5-phosphate 4-epimerase (rxn04082_c), EC 5.1.3.4
   L-ribulose-5-phosphate ⇌ D-Xylulose5-phosphate  (cytosol)
   Genes: cbol:CGC65_20020

4. D-xylose aldose-ketose-isomerase (rxn38835_c), EC 5.3.1.5
   alpha-D-Xylose ⇌ D-Lyxulose  (cytosol)
   Genes: abao:BEQ56_00515

5. D-arabinitol:NADP+ oxidoreductase (rxn04941_c), EC 1.1.1.287
   NADP + D-Lyxitol ⇌ NADPH + H+ + D-Lyxulose  (cytosol)
   Genes: obj:EIO64_11180

6. D-Lyxose aldose-ketose-isomerase (rxn15277_c), EC 5.3.1.15
   D-Lyxulose ⇌ alpha-D-Lyxose  (cytosol)
   Genes: byl:A4V09_15725

7. D-Altronate Hydro-Lyase (2-Dehydro-3-Deoxy-D-Gluconate-Forming) (rxn01122_c), EC 4.2.1.7
   D-Altronate → H2O + 2-keto-3-deoxygluconate  (cytosol)
   Genes: lacy:A4V08_04890 or fva:FV113G1_00880 or cbol:CGC65_19425 or hals:D7D81_06345 or fva:FV113G1_00890 or ccel:CCDG5_0572

8. 2-Dehydro-3-deoxy-D-gluconate:NAD+ 5-oxidoreductase (rxn01124_c), EC 1.1.1.125, 1.1.1.127
   2-keto-3-deoxygluconate + NAD ⇌ 2,5-Diketo-3-deoxy-D-gluconate + NADH + H+  (cytosol)
   Genes: cate:C2869_03890 or fnc:HMPREF0946_01351 or afg:AFULGI_00013060 or acel:acsn021_08340 or swa:A284_11480 or hals:D7D81_06355 or sted:SPTER_49330 or tfr:BR63_10110 or ssif:AL483_12155 or ssm:Spirs_0426 or hals:D7D81_06375

9. 5-Dehydro-4-deoxy-D-glucuronate ketol-isomerase (rxn03043_c), EC 5.3.1.17
   5-Dehydro-4-deoxy-D-glucuronate ⇌ 2,5-Diketo-3-deoxy-D-gluconate  (cytosol)
   Genes: cbol:CGC65_21210

10. D-mannonate hydro-lyase (rxn03885_c), EC 4.2.1.8
   D-Mannonate → H2O + 2-keto-3-deoxygluconate  (cytosol)
   Genes: cbol:CGC65_26180 or capr:EQM14_02555 or sace:GIY23_15160 or cbol:CGC65_21225 or lacy:A4V08_19715 or palb:EJC50_16490

11. 3-Dehydro-L-gulonate:NAD+ 2-oxidoreductase (rxn01911_c), EC 1.1.1.130
   3-Dehydro-L-gulonate + NAD ⇌ 2,3-Dioxo-L-gulonate + NADH + H+  (cytosol)
   Genes: lacy:A4V08_26375 or rgn:RGna_04580

12. 3-Dehydro-L-gulonate:NADP+ 2-oxidoreductase (rxn01912_c), EC 1.1.1.130
   NADP + 3-Dehydro-L-gulonate ⇌ NADPH + H+ + 2,3-Dioxo-L-gulonate  (cytosol)
   Genes: lacy:A4V08_26375 or rgn:RGna_04580

13. 2-Dehydro-3-Deoxy-D-Pentonate Glycolaldehyde-Lyase (Pyruvate-Forming) (rxn01306_c), EC 4.1.2.28
   2-Dehydro-3-deoxy-D-xylonate ⇌ Glycolaldehyde + Pyruvate  (cytosol)
   Genes: lrs:PX52LOC_00995 or cfm:BJL90_19970 or rob:CK5_12740 or bact:AB656_00400

14. 2,5-dioxopentanoate:NADP+ 5-oxidoreductase (rxn00196_c), EC 1.2.1.26, 1.2.1.3
   2,5-Dioxopentanoate + H2O + NADP ⇌ NADPH + 2-Oxoglutarate + 2 H+  (cytosol)
   Genes: csh:Closa_1722

15. D-Mannonate:NAD+ 5-oxidoreductase (rxn01775_c), EC 1.1.1.57
   D-Mannonate + NAD ⇌ D-Fructuronate + NADH + H+  (cytosol)
   Genes: blau:DQQ01_04340 or lacy:A4V08_04155

16. D-glucuronate aldose-ketose-isomerase (rxn15213_c), EC 5.3.1.12
   beta-D-Glucuronic acid ⇌ D-Fructuronate  (cytosol)
   Genes: cbol:CGC65_17585 or hals:D7D81_06360

17. D-Altronate:NAD+ 3-oxidoreductase (rxn01857_c), EC 1.1.1.58
   NAD + D-Altronate ⇌ D-Tagaturonate + NADH + H+  (cytosol)
   Genes: cbol:CGC65_26700 or sbu:SpiBuddy_3010

18. D-Galacturonate aldose-ketose-isomerase (rxn15293_c), EC 5.3.1.12
   galacturonate ⇌ D-Tagaturonate  (cytosol)
   Genes: cbol:CGC65_17585 or hals:D7D81_06360

19. D-xylose:NADP+ 1-oxidoreductase (rxn15188_c), EC 1.1.1.179
   beta-D-Xylose + NADP ⇌ D-Xylonolactone + NADPH + H+  (cytosol)
   Genes: pkb:B4V02_20495 or ppeo:ABE82_04575

20. D-Xylonolactone lactonohydrolase (rxn01751_c), EC 3.1.1.68
   H2O + D-Xylonolactone ⇌ D-Xylonate + H+  (cytosol)
   Genes: vap:Vapar_1040

21. D-arabinitol:NADP+ oxidoreductase (rxn15661_c), EC 1.1.1.287
   D-Lyxitol + NADP ⇌ NADPH + H+ + alpha-D-Ribulose  (cytosol)
   Genes: obj:EIO64_11180

22. ATP:D-ribulose 5-phosphotransferase (rxn15219_c), EC 2.7.1.16
   alpha-D-Ribulose + ATP ⇌ ADP + H+ + D-Ribulose5-phosphate  (cytosol)
   Genes: lpl:lp_3556 or ssm:Spirs_3429

23. ATP:3-dehydro-L-gulonate 6-phosphotransferase (rxn04930_c), EC 2.7.1.53
   ATP + 3-Dehydro-L-gulonate ⇌ ADP + H+ + 3-keto-L-gulonate-6-phosphate  (cytosol)
   Genes: roc:HF520_06275

24. ATP:L-xylulose 5-phosphotransferase (rxn01389_c), EC 2.7.1.53
   L-Lyxulose + ATP ⇌ L-Xylulose 5-phosphate + ADP + H+  (cytosol)
   Genes: roc:HF520_06275

25. Ribulose Phosphate 3 Epimerase (rxn33862_c), EC 5.-.-.-, 5.1.3.1, 5.1.3.22
   L-ribulose-5-phosphate ⇌ L-Xylulose 5-phosphate  (cytosol)
   Genes: rix:RO1_13660 or cthd:CDO33_00440 or rgn:RGna_07615 or camu:CA2015_1178 or spir:CWM47_29610 or cnt:JT31_10020 or sgp:SpiGrapes_1548 or cso:CLS_00640 or saci:Sinac_4824 or cbol:CGC65_23530

26. L-Arabinose aldose-ketose-isomerase (rxn15245_c), EC 5.3.1.4
   alpha-L-Arabinose ⇌ L-Ribulose  (cytosol)
   Genes: cbol:CGC65_20030

27. ATP:L-ribulose 5-phosphotransferase (rxn01763_c), EC 2.7.1.16
   L-Ribulose + ATP ⇌ L-ribulose-5-phosphate + ADP + H+  (cytosol)
   Genes: lpl:lp_3556 or ssm:Spirs_3429

28. 4-(4-Deoxy-Alpha-D-Galact-4-Enuronosyl)-D-Galacturonate Lyase (rxn03042_c), EC 4.2.2.6
   4-(4-Deoxy-alpha-D-gluc-4-enuronosyl)-D-galacturonate → 2 5-Dehydro-4-deoxy-D-glucuronate  (cytosol)
   Genes: lacy:A4V08_24035

29. Atp:L-Xylulose 1-Phosphotransferase (rxn01390_c), EC 2.7.1.5
   ATP + L-Lyxulose ⇌ L-Xylulose 1-phosphate + ADP + H+  (cytosol)
   Genes: lacy:A4V08_30875

Genes: cdrk:B9W14_12765, bprs:CK3_08560, lacy:A4V08_33470, ppan:ESD82_13640, cap:CLDAP_32450, cmiu:B1H56_03100, has:Halsa_0247, thq:T2812B_03340, pjd:Pjdr2_1830, ova:OBV_11960, csh:Closa_1355, cate:C2869_03890, fnc:HMPREF0946_01351, afg:AFULGI_00013060, acel:acsn021_08340, swa:A284_11480, hals:D7D81_06355, sted:SPTER_49330, tfr:BR63_10110, ssif:AL483_12155, ssm:Spirs_0426, hals:D7D81_06375, rix:RO1_13660, cthd:CDO33_00440, rgn:RGna_07615, camu:CA2015_1178, spir:CWM47_29610, cnt:JT31_10020, sgp:SpiGrapes_1548, cso:CLS_00640, saci:Sinac_4824, cbol:CGC65_23530, eyy:EGYY_12050, ypa:YPA_1997, hals:D7D81_07000, tfr:BR63_08450, bacq:DOE78_22580, pnp:IJ22_29430, tco:Theco_2762, lacy:A4V08_11480, acou:A5CBH24_07440, ntr:B0W44_16735, trs:Terro_0004, sali:L593_05995, cap:CLDAP_32440, cbol:CGC65_09755, meku:HUW50_20530, lacy:A4V08_04890, fva:FV113G1_00880, cbol:CGC65_19425, hals:D7D81_06345, fva:FV113G1_00890, ccel:CCDG5_0572, cbol:CGC65_26180, capr:EQM14_02555, sace:GIY23_15160, cbol:CGC65_21225, lacy:A4V08_19715, palb:EJC50_16490, lacy:A4V08_26375, rgn:RGna_04580, lrs:PX52LOC_00995, cfm:BJL90_19970, rob:CK5_12740, bact:AB656_00400, csh:Closa_1722, blau:DQQ01_04340, lacy:A4V08_04155, cbol:CGC65_26700, sbu:SpiBuddy_3010, lpl:lp_3556, ssm:Spirs_3429, pkb:B4V02_20495, ppeo:ABE82_04575, cbol:CGC65_17585, hals:D7D81_06360, abao:BEQ56_00515, obj:EIO64_11180, roc:HF520_06275, vap:Vapar_1040, cbol:CGC65_21210, byl:A4V09_15725, cbol:CGC65_20020, cbol:CGC65_20030, lacy:A4V08_24035, lacy:A4V08_30875